# Cell cycle organisation > mitosis and meiosis > sister chromatid separation > cohesin establishment

Organism: Beta vulgaris
Source: MapMan bin assignment (PLAZA 5.0)

Cell cycle organisation > mitosis and meiosis > sister chromatid separation > cohesin establishment > cohesin cofactor (WAPL) (1):
EL10Ac8g20337

Cell cycle organisation > mitosis and meiosis > sister chromatid separation > cohesin establishment > cohesin cofactor (PDS5) (4):
EL10Ac1g01004, EL10Ac2g04122, EL10Ac8g20267, EL10Ac9g22213

Cell cycle organisation > mitosis and meiosis > sister chromatid separation > cohesin establishment > N-acetyltransferase cohesin cofactor (CTF7) (2):
EL10Ac6g14086, EL10Ac5g12476

Identifier: 13.3.4.3
Parent bin: Cell cycle organisation > mitosis and meiosis > sister chromatid separation
Child terms with annotated genes: Cell cycle organisation > mitosis and meiosis > sister chromatid separation > cohesin establishment > cohesin cofactor (WAPL) (1); Cell cycle organisation > mitosis and meiosis > sister chromatid separation > cohesin establishment > cohesin cofactor (PDS5) (4); Cell cycle organisation > mitosis and meiosis > sister chromatid separation > cohesin establishment > N-acetyltransferase cohesin cofactor (CTF7) (2)
